Organism: Actinidia chinensis
Source: MapMan bin assignment (PLAZA 5.0)

Genes assigned to this bin (8):
Actinidia10185, Actinidia11990, Actinidia16441, Actinidia21234, Actinidia22681, Actinidia32824, Actinidia32829, Actinidia36439

MapMan bin: Protein modification > phosphorylation > CMGC protein kinase superfamily > CK-II protein kinase heterodimer > catalytic subunit alpha
Identifier: 18.4.3.9.1
Parent bin: Protein modification > phosphorylation > CMGC protein kinase superfamily > CK-II protein kinase heterodimer
